Organism: Mycolicibacterium anyangense. Proteins placed by automatic annotation (unreviewed entries).

Member: coproporphyrinogen III oxidase (coproporphyrin-forming) (EC 1.3.3.15). Genes: hemY_1 (MANY_07430, A0A6N4W0E5)
  coproporphyrinogen III + 3 O2 = coproporphyrin III + 3 H2O2 [RHEA:43436]
Member: coproporphyrin ferrochelatase (EC 4.99.1.9). Genes: hemH (MANY_10910, A0A6N4W6P1)
  Fe-coproporphyrin III + 2 H(+) = coproporphyrin III + Fe(2+) [RHEA:49572]

Pathway: protoheme biosynthesis (porphyrin-containing compound metabolism) in Mycolicibacterium anyangense.
